# Rhodococcus sp. DMF-1

Carbohydrate-active enzymes of this genome, by CAZy family (locus or protein name [GenBank protein]).
Taxonomy ID: 2907624
Lineage: cellular organisms; Bacteria; Bacillati; Actinomycetota; Actinomycetes; Mycobacteriales; Nocardiaceae; Rhodococcus; unclassified Rhodococcus (in: high G+C Gram-positive bacteria)
Glycoside Hydrolases (GH) in 47 proteins; GlycosylTransferases (GT) in 53 proteins; Polysaccharide Lyases (PL) in 1 proteins; Carbohydrate Esterases (CE) in 4 proteins; Carbohydrate-Binding Modules (CBM) in 4 proteins

GH1 (1): LZP97_09035 [UIR38627.1]
GH3 (1): LZP97_16660 [UIR35281.1]
GH13 (4): LZP97_04880 [UIR37884.1]; LZP97_09165 (TreY) [UIR38651.1]; LZP97_04445 [UIR37808.1]; LZP97_00415 (TreS) (fragment) [UIR39592.1]
GH15 (4): LZP97_07000 [UIR38266.1]; LZP97_19420 [UIR35790.1]; LZP97_24095 (OtsB) (fragment) [UIR36633.1]; LZP97_10185 [UIR38832.1]
GH23 (1): LZP97_26365 [UIR39721.1]
GH25 (3): LZP97_00095 [UIR37013.1]; LZP97_25935 [UIR36979.1]; LZP97_26970 [UIR39732.1]
GH26 (1): LZP97_06740 [UIR38219.1]
GH43 (1): LZP97_23445 [UIR36518.1]
GH57 (1): LZP97_10515 [UIR38889.1]
GH63 (1): LZP97_20170 [UIR35932.1]
GH65 (4): LZP97_04755 (OtsB) [UIR37861.1]; LZP97_23340 [UIR36498.1]; LZP97_21540 [UIR36181.1]; LZP97_24155 (OtsB) [UIR36645.1]
GH76 (1): LZP97_14525 [UIR34887.1]
GH77 (1): LZP97_03920 (MalQ) [UIR37712.1]
GH140 (3): LZP97_21050 [UIR36094.1]; LZP97_24190 [UIR36651.1]; LZP97_20995 [UIR36087.1]
GH178 (2): LZP97_00165 [UIR37022.1]; LZP97_26000 [UIR36986.1]
GH183 (4): LZP97_18475 [UIR35611.1]; LZP97_20335 [UIR35964.1]; LZP97_16600 [UIR35270.1]; LZP97_23175 [UIR36467.1]
GHnc (10): LZP97_13385 [UIR34679.1]; LZP97_22870 (fragment) [UIR36413.1]; LZP97_02565 [UIR37453.1]; LZP97_01895 [UIR37332.1]; LZP97_00540 [UIR37090.1]; LZP97_15010 [UIR34977.1]; LZP97_02800 [UIR37498.1]; LZP97_01550 [UIR37268.1]; LZP97_02015 [UIR37354.1]; LZP97_10860 [UIR38946.1]
GT1 (1): LZP97_06005 [UIR38089.1]
GT2 (12): LZP97_09475 [UIR38705.1]; LZP97_00425 [UIR37068.1]; LZP97_22475 [UIR36347.1]; LZP97_22460 [UIR36344.1]; LZP97_22450 [UIR36342.1]; LZP97_22300 [UIR36316.1]; LZP97_06730 [UIR38217.1]; LZP97_11245 [UIR39015.1]; LZP97_07980 [UIR38444.1]; LZP97_01810 [UIR37315.1]; LZP97_12390 (MftF) [UIR39224.1]; LZP97_22445 [UIR39546.1]
GT4 (15): LZP97_01780 [UIR37309.1]; LZP97_17305 [UIR35398.1]; LZP97_00155 [UIR37020.1]; LZP97_22260 [UIR36308.1]; LZP97_01790 [UIR37311.1]; LZP97_13015 [UIR34610.1]; LZP97_06535 [UIR38182.1]; LZP97_02760 (GlgA) [UIR37490.1]; LZP97_16705 [UIR35288.1]; LZP97_10520 [UIR38890.1]; LZP97_13395 (MshA) [UIR34681.1]; LZP97_14350 [UIR34854.1]; LZP97_09560 [UIR38719.1]; LZP97_25990 [UIR36984.1]; LZP97_14850 (fragment) [UIR39450.1]
GT4+GT4 (1): LZP97_01785 [UIR37310.1]
GT20 (2): LZP97_24660 [UIR36742.1]; LZP97_08865 [UIR38600.1]
GT26 (1): LZP97_14855 [UIR34948.1]
GT28 (1): LZP97_09395 (MurG) [UIR38692.1]
GT35 (1): LZP97_04450 (GlgP) [UIR37809.1]
GT39 (1): LZP97_01480 [UIR39611.1]
GT51 (4): LZP97_16140 [UIR35186.1]; LZP97_19870 [UIR35874.1]; LZP97_23490 [UIR39560.1]; LZP97_19815 [UIR39515.1]
GT53 (2): LZP97_22375 [UIR36329.1]; LZP97_22370 [UIR36328.1]
GT81 (1): LZP97_02735 [UIR37485.1]
GT83 (1): LZP97_22465 [UIR36345.1]
GT85 (1): LZP97_22400 [UIR36334.1]
GT87 (2): LZP97_18490 [UIR35614.1]; LZP97_02585 (fragment) [UIR37456.1]
GT89 (1): LZP97_22315 [UIR39543.1]
GT119 (3): LZP97_09400 (FtsW) [UIR38693.1]; LZP97_20670 [UIR36027.1]; LZP97_04015 [UIR37730.1]
GTnc (3): LZP97_14355 [UIR34855.1]; LZP97_14345 [UIR34853.1]; LZP97_14360 [UIR34856.1]
PL12 (1): LZP97_01800 [UIR37313.1]
CE1 (2): LZP97_00350 [UIR37055.1]; LZP97_22320 [UIR36319.1]
CE14 (2): LZP97_02615 (MshB) [UIR37462.1]; LZP97_02030 (McA) [UIR37357.1]
CBM48+GH13 (4): LZP97_09255 (TreZ) [UIR38667.1]; LZP97_09160 (GlgX) [UIR38650.1]; LZP97_04440 (GlgB) [UIR37807.1]; LZP97_10575 (GlgX) [UIR39385.1]